Organism: Loktanella fryxellensis. Proteins placed by automatic annotation (unreviewed entries).

Sub-pathway: menaquinol from 1,4-dihydroxy-2-naphthoate
Step 2 of 2: demethylmenaquinone methyltransferase (EC 2.1.1.163); 2-methoxy-6-polyprenyl-1,4-benzoquinol methylase (EC 2.1.1.201). Genes: ubiE (SAMN04488003_10299, A0A1H7ZUA2)
  a 2-demethylmenaquinol + S-adenosyl-L-methionine = a menaquinol + S-adenosyl-L-homocysteine + H(+) [RHEA:42640]
  a 2-methoxy-6-(all-trans-polyprenyl)benzene-1,4-diol + S-adenosyl-L-methionine = a 5-methoxy-2-methyl-3-(all-trans-polyprenyl)benzene-1,4-diol + S-adenosyl-L-homocysteine + H(+) [RHEA:28286]

Pathway: menaquinone biosynthesis (quinol/quinone metabolism) in Loktanella fryxellensis.
